Pathway: Valine, leucine and isoleucine biosynthesis - Solitalea lacus
KEGG pathway slas00290
Organism: Solitalea lacus (Prokaryotes > Bacteria > Bacteroidota > Solitalea)
The steps and any description are KEGG's general ones. This genome's genes are matched to them by orthology.
Class: Metabolism > Amino acid metabolism

## Valine/isoleucine biosynthesis, pyruvate => valine / 2-oxobutanoate => isoleucine (module M00019, complete in this genome)
1. Pyruvate => (S)-2-Acetolactate. (S)-2-Acetolactate + CO2 <=> 2 Pyruvate (R00226, EC 2.2.1.6). Catalysed by acetolactate synthase I/II/III large subunit: L2B55_03480, ilvB (L2B55_10495); acetolactate synthase I/III small subunit: ilvN (L2B55_10500).
2. (S)-2-Acetolactate <=> 3-Hydroxy-3-methyl-2-oxobutanoic acid (R05071, EC 1.1.1.86). Catalysed by ketol-acid reductoisomerase: ilvC (L2B55_10505).
3. 3-Hydroxy-3-methyl-2-oxobutanoic acid <=> (R)-2,3-Dihydroxy-3-methylbutanoate. (R)-2,3-Dihydroxy-3-methylbutanoate + NADP+ <=> 3-Hydroxy-3-methyl-2-oxobutanoic acid + NADPH + H+ (R04440, EC 1.1.1.86). Catalysed by ketol-acid reductoisomerase: ilvC.
* Alternative to steps 2-3: (S)-2-Acetolactate => (R)-2,3-Dihydroxy-3-methylbutanoate. (R)-2,3-Dihydroxy-3-methylbutanoate + NADP+ <=> (S)-2-Acetolactate + NADPH + H+ (R04439, EC 1.1.1.86). Catalysed by ketol-acid reductoisomerase: ilvC.
4. (R)-2,3-Dihydroxy-3-methylbutanoate => 3-Methyl-2-oxobutanoic acid. (R)-2,3-Dihydroxy-3-methylbutanoate <=> 3-Methyl-2-oxobutanoic acid + H2O (R04441, EC 4.2.1.9). Catalysed by dihydroxy-acid dehydratase: ilvD (L2B55_10490).
5. 3-Methyl-2-oxobutanoic acid => L-Valine. L-Valine + 2-Oxoglutarate <=> 3-Methyl-2-oxobutanoic acid + L-Glutamate (R01214, EC 2.6.1.42). Catalysed by branched-chain amino acid aminotransferase: L2B55_02465, ilvE (L2B55_10485), L2B55_13350.
6. New starting compound: 2-Oxobutanoate => (S)-2-Aceto-2-hydroxybutanoate. Pyruvate + 2-Oxobutanoate <=> (S)-2-Aceto-2-hydroxybutanoate + CO2 (R08648, EC 2.2.1.6). Catalysed by acetolactate synthase I/II/III large subunit: L2B55_03480, ilvB; acetolactate synthase I/III small subunit: ilvN.
7. (S)-2-Aceto-2-hydroxybutanoate <=> (R)-3-Hydroxy-3-methyl-2-oxopentanoate (R05069, EC 1.1.1.86). Catalysed by ketol-acid reductoisomerase: ilvC.
8. (R)-3-Hydroxy-3-methyl-2-oxopentanoate <=> (R)-2,3-Dihydroxy-3-methylpentanoate. (R)-2,3-Dihydroxy-3-methylpentanoate + NADP+ <=> (R)-3-Hydroxy-3-methyl-2-oxopentanoate + NADPH + H+ (R05068, EC 1.1.1.86). Catalysed by ketol-acid reductoisomerase: ilvC.
9. (R)-2,3-Dihydroxy-3-methylpentanoate => (S)-3-Methyl-2-oxopentanoic acid. (R)-2,3-Dihydroxy-3-methylpentanoate <=> (S)-3-Methyl-2-oxopentanoic acid + H2O (R05070, EC 4.2.1.9). Catalysed by dihydroxy-acid dehydratase: ilvD.
10. (S)-3-Methyl-2-oxopentanoic acid => L-Isoleucine. L-Isoleucine + 2-Oxoglutarate <=> (S)-3-Methyl-2-oxopentanoic acid + L-Glutamate (R02199, EC 2.6.1.42). Catalysed by branched-chain amino acid aminotransferase: L2B55_02465, ilvE, L2B55_13350.

## Leucine biosynthesis, 2-oxoisovalerate => 2-oxoisocaproate (module M00432, complete in this genome)
1. 3-Methyl-2-oxobutanoic acid + Acetyl-CoA => alpha-Isopropylmalate. alpha-Isopropylmalate + CoA <=> Acetyl-CoA + 3-Methyl-2-oxobutanoic acid + H2O (R01213, EC 2.3.3.13). Catalysed by 2-isopropylmalate synthase: L2B55_02625.
2. alpha-Isopropylmalate <=> (2R,3S)-3-Isopropylmalate. alpha-Isopropylmalate <=> 2-Isopropylmaleate + H2O (R03968, EC 4.2.1.33). Catalysed by 3-isopropylmalate/(R)-2-methylmalate dehydratase large subunit: leuC (L2B55_02620); 3-isopropylmalate/(R)-2-methylmalate dehydratase small subunit: leuD (L2B55_02615). Then: (2R,3S)-3-Isopropylmalate <=> 2-Isopropylmaleate + H2O (R04001, EC 4.2.1.33). Catalysed by 3-isopropylmalate/(R)-2-methylmalate dehydratase large subunit: leuC; 3-isopropylmalate/(R)-2-methylmalate dehydratase small subunit: leuD.
3. (2R,3S)-3-Isopropylmalate => 4-Methyl-2-oxopentanoate. (2R,3S)-3-Isopropylmalate + NAD+ <=> (2S)-2-Isopropyl-3-oxosuccinate + NADH + H+ (R04426, EC 1.1.1.85). Catalysed by 3-isopropylmalate dehydrogenase: leuB (L2B55_02610). Then: 4-Methyl-2-oxopentanoate + CO2 <=> (2S)-2-Isopropyl-3-oxosuccinate (R01652). Non-enzymatic.

## Isoleucine biosynthesis, pyruvate => 2-oxobutanoate (module M00535, partly present)
1. Pyruvate => (R)-2-Methylmalate. Reaction R07399. No gene is listed for this step.
2. (R)-2-Methylmalate => 2-Methylmaleate. (R)-2-Methylmalate <=> 2-Methylmaleate + H2O (R03896, EC 4.2.1.35). Catalysed by 3-isopropylmalate/(R)-2-methylmalate dehydratase large subunit: leuC; 3-isopropylmalate/(R)-2-methylmalate dehydratase small subunit: leuD.
3. 2-Methylmaleate => D-erythro-3-Methylmalate. 2-Methylmaleate + H2O <=> D-erythro-3-Methylmalate (R03898, EC 4.2.1.35). Catalysed by 3-isopropylmalate/(R)-2-methylmalate dehydratase large subunit: leuC; 3-isopropylmalate/(R)-2-methylmalate dehydratase small subunit: leuD.
4. D-erythro-3-Methylmalate => 2-Oxobutanoate. 2-Oxobutanoate + CO2 + NADH + H+ <=> D-erythro-3-Methylmalate + NAD+ (R00994, EC 1.1.1.85). Catalysed by 3-isopropylmalate dehydrogenase: leuB.

## Further reactions
* L-Threonine => 2-Oxobutanoate. L-Threonine <=> 2-Oxobutanoate + Ammonia (R00996, EC 4.3.1.19). Catalysed by threonine dehydratase: ilvA (L2B55_10480).
* 3-Methyl-2-oxobutanoic acid => L-Valine. L-Valine + H2O + NAD+ <=> 3-Methyl-2-oxobutanoic acid + Ammonia + NADH + H+ (R01434, EC 1.4.1.9). Catalysed by leucine dehydrogenase: L2B55_12945.
* (S)-3-Methyl-2-oxopentanoic acid => L-Isoleucine. L-Isoleucine + NAD+ + H2O <=> (S)-3-Methyl-2-oxopentanoic acid + Ammonia + NADH + H+ (R02196, EC 1.4.1.9). Catalysed by leucine dehydrogenase: L2B55_12945.
* L-Leucine <=> 4-Methyl-2-oxopentanoate. L-Leucine + H2O + NAD+ <=> 4-Methyl-2-oxopentanoate + Ammonia + NADH + H+ (R01088, EC 1.4.1.9). Catalysed by leucine dehydrogenase: L2B55_12945.
* L-Leucine <=> 4-Methyl-2-oxopentanoate. L-Leucine + 2-Oxoglutarate <=> 4-Methyl-2-oxopentanoate + L-Glutamate (R01090, EC 2.6.1.42). Catalysed by branched-chain amino acid aminotransferase: L2B55_02465, ilvE, L2B55_13350.

## Modules complete in this genome
* Valine/isoleucine biosynthesis, pyruvate => valine / 2-oxobutanoate => isoleucine (M00019)
* Isoleucine biosynthesis, threonine => 2-oxobutanoate => isoleucine (M00570)
* Leucine biosynthesis, 2-oxoisovalerate => 2-oxoisocaproate (M00432)
